S-adenosyl-L-methionine biosynthesis in Flavobacterium zepuense

Class: Amino-acid biosynthesis. Proteins placed by automatic annotation (unreviewed entries).

Sub-pathway: S-adenosyl-L-methionine from L-methionine
Step 1 of 1: methionine adenosyltransferase (EC 2.5.1.6). Genes: metK (FMM05_03120, A0A552V7D5)
  L-methionine + ATP + H2O = S-adenosyl-L-methionine + phosphate + diphosphate [RHEA:21080]
